Isopentenyl diphosphate biosynthesis via DXP pathway in Enhydrobacter aerosaccus

Class: Isoprenoid biosynthesis. Proteins placed by automatic annotation (unreviewed entries).

Sub-pathway: isopentenyl diphosphate from 1-deoxy-D-xylulose 5-phosphate
Step 1 of 6: 1-deoxy-D-xylulose-5-phosphate reductoisomerase (EC 1.1.1.267). Genes: dxr (SAMN02745126_01231, A0A1T4KYL7)
  2-C-methyl-D-erythritol 4-phosphate + NADP(+) = 1-deoxy-D-xylulose 5-phosphate + NADPH + H(+) [RHEA:13717]
Step 3 of 6: 4-(cytidine 5'-diphospho)-2-C-methyl-D-erythritol kinase (EC 2.7.1.148). Genes: ispE (SAMN02745126_02033, A0A1T4MZQ0)
  4-CDP-2-C-methyl-D-erythritol + ATP = 4-CDP-2-C-methyl-D-erythritol 2-phosphate + ADP + H(+) [RHEA:18437]
Step 4 of 6: 2-C-methyl-D-erythritol 2,4-cyclodiphosphate synthase (EC 4.6.1.12); 2-C-methyl-D-erythritol 4-phosphate cytidylyltransferase (EC 2.7.7.60). Genes: ispDF (SAMN02745126_01289, A0A1T4L140)
  4-CDP-2-C-methyl-D-erythritol 2-phosphate = 2-C-methyl-D-erythritol 2,4-cyclic diphosphate + CMP [RHEA:23864]
  2-C-methyl-D-erythritol 4-phosphate + CTP + H(+) = 4-CDP-2-C-methyl-D-erythritol + diphosphate [RHEA:13429]
Step 5 of 6: (E)-4-hydroxy-3-methylbut-2-enyl-diphosphate synthase (flavodoxin) (EC 1.17.7.3). Genes: ispG (SAMN02745126_05629, A0A1T4T4C5)
  (2E)-4-hydroxy-3-methylbut-2-enyl diphosphate + oxidized [flavodoxin] + H2O + 2 H(+) = 2-C-methyl-D-erythritol 2,4-cyclic diphosphate + reduced [flavodoxin] [RHEA:43604]
Step 6 of 6: 4-hydroxy-3-methylbut-2-enyl diphosphate reductase (EC 1.17.7.4). Genes: ispH (SAMN02745126_02406, A0A1T4NR80), ispH (SAMN02745126_02451, A0A1T4NTS1)
  dimethylallyl diphosphate + 2 oxidized [2Fe-2S]-[ferredoxin] + H2O = (2E)-4-hydroxy-3-methylbut-2-enyl diphosphate + 2 reduced [2Fe-2S]-[ferredoxin] + 2 H(+) [RHEA:24825]
  isopentenyl diphosphate + 2 oxidized [2Fe-2S]-[ferredoxin] + H2O = (2E)-4-hydroxy-3-methylbut-2-enyl diphosphate + 2 reduced [2Fe-2S]-[ferredoxin] + 2 H(+) [RHEA:24488]
